Carubv10014475m.g targets (part 2 of 2)
Capsella rubella, PlantRegMap

Method: promoter motif matches that lie in conserved elements or pass the FunTFBS conservation filter

Targets with a motif in a conserved element, continued:
Carubv10020995m.g, Carubv10001826m.g, Carubv10020327m.g, Carubv10025821m.g, Carubv10001657m.g, Carubv10008692m.g, Carubv10014076m.g, Carubv10015741m.g, Carubv10007704m.g, Carubv10027003m.g, Carubv10017620m.g, Carubv10019141m.g, Carubv10026105m.g, Carubv10010178m.g, Carubv10000362m.g, Carubv10023112m.g, Carubv10018151m.g, Carubv10014438m.g, Carubv10000879m.g, Carubv10013780m.g, Carubv10008994m.g, Carubv10001828m.g, Carubv10020251m.g, Carubv10006710m.g, Carubv10018670m.g,
Carubv10021873m.g, Carubv10000376m.g, Carubv10014729m.g, Carubv10012733m.g, Carubv10020461m.g, Carubv10002729m.g, Carubv10019063m.g, Carubv10021410m.g, Carubv10014892m.g, Carubv10007143m.g, Carubv10007410m.g, Carubv10025169m.g, Carubv10024876m.g, Carubv10009415m.g, Carubv10006593m.g, Carubv10008201m.g, Carubv10012343m.g, Carubv10012327m.g, Carubv10024537m.g, Carubv10011423m.g, Carubv10014151m.g, Carubv10023316m.g, Carubv10017617m.g, Carubv10007249m.g, Carubv10012358m.g,
Carubv10005215m.g, Carubv10016485m.g, Carubv10007554m.g, Carubv10028143m.g, Carubv10015128m.g, Carubv10020556m.g, Carubv10027890m.g, Carubv10007755m.g, Carubv10000936m.g, Carubv10022636m.g, Carubv10028313m.g, Carubv10006416m.g, Carubv10018794m.g, Carubv10003997m.g, Carubv10027874m.g, Carubv10012111m.g, Carubv10026153m.g, Carubv10001086m.g, Carubv10012319m.g, Carubv10011605m.g, Carubv10016536m.g, Carubv10008580m.g, Carubv10001836m.g, Carubv10015320m.g, Carubv10023026m.g,
Carubv10012143m.g, Carubv10027202m.g, Carubv10026034m.g, Carubv10001437m.g, Carubv10013329m.g, Carubv10016289m.g, Carubv10012558m.g, Carubv10013182m.g, Carubv10021643m.g, Carubv10010118m.g, Carubv10018733m.g, Carubv10022221m.g, Carubv10018420m.g, Carubv10013312m.g, Carubv10003556m.g, Carubv10011781m.g, Carubv10015454m.g, Carubv10010207m.g, Carubv10004146m.g, Carubv10014571m.g, Carubv10011129m.g, Carubv10009960m.g, Carubv10003204m.g, Carubv10024687m.g, Carubv10002453m.g,
Carubv10001305m.g, Carubv10010022m.g, Carubv10019591m.g, Carubv10003883m.g, Carubv10011574m.g, Carubv10016145m.g, Carubv10013856m.g, Carubv10004486m.g, Carubv10017132m.g, Carubv10016682m.g, Carubv10027344m.g, Carubv10020002m.g, Carubv10011615m.g, Carubv10006130m.g, Carubv10005423m.g, Carubv10018505m.g, Carubv10023602m.g, Carubv10027727m.g, Carubv10021069m.g, Carubv10018436m.g, Carubv10027758m.g, Carubv10016444m.g, Carubv10009762m.g, Carubv10015134m.g, Carubv10021539m.g,
Carubv10020483m.g, Carubv10005638m.g, Carubv10012349m.g, Carubv10011270m.g, Carubv10014601m.g, Carubv10012602m.g, Carubv10023080m.g, Carubv10014932m.g, Carubv10003217m.g, Carubv10012042m.g, Carubv10009581m.g, Carubv10004481m.g, Carubv10018275m.g, Carubv10009983m.g, Carubv10021177m.g, Carubv10009372m.g, Carubv10019446m.g, Carubv10001488m.g, Carubv10011482m.g, Carubv10003019m.g, Carubv10001521m.g, Carubv10022779m.g, Carubv10005483m.g, Carubv10019954m.g, Carubv10013704m.g,
Carubv10011695m.g, Carubv10018004m.g, Carubv10010339m.g, Carubv10017463m.g, Carubv10016376m.g, Carubv10016679m.g, Carubv10001591m.g, Carubv10024746m.g, Carubv10012664m.g, Carubv10012982m.g, Carubv10009282m.g, Carubv10013913m.g, Carubv10015475m.g, Carubv10013262m.g, Carubv10003787m.g, Carubv10009770m.g, Carubv10025652m.g, Carubv10022653m.g, Carubv10000554m.g, Carubv10021016m.g, Carubv10014937m.g, Carubv10022246m.g, Carubv10012141m.g, Carubv10003786m.g, Carubv10009346m.g,
Carubv10023537m.g, Carubv10012263m.g, Carubv10017360m.g, Carubv10003245m.g, Carubv10003681m.g, Carubv10010647m.g, Carubv10002142m.g, Carubv10012258m.g, Carubv10018474m.g, Carubv10015632m.g, Carubv10019332m.g, Carubv10003051m.g, Carubv10016706m.g, Carubv10014772m.g, Carubv10015102m.g, Carubv10002138m.g, Carubv10028227m.g, Carubv10011375m.g, Carubv10006353m.g, Carubv10024211m.g, Carubv10001772m.g, Carubv10025588m.g, Carubv10021954m.g, Carubv10020743m.g, Carubv10011035m.g,
Carubv10012859m.g, Carubv10015656m.g, Carubv10017530m.g, Carubv10010421m.g, Carubv10014328m.g, Carubv10018958m.g, Carubv10006662m.g, Carubv10006433m.g, Carubv10012470m.g, Carubv10014727m.g, Carubv10020945m.g, Carubv10013210m.g, Carubv10027089m.g, Carubv10013431m.g, Carubv10007228m.g, Carubv10028172m.g, Carubv10005210m.g, Carubv10022866m.g, Carubv10028516m.g, Carubv10023957m.g, Carubv10018555m.g, Carubv10006275m.g, Carubv10014320m.g, Carubv10003835m.g, Carubv10017752m.g,
Carubv10018440m.g, Carubv10025350m.g, Carubv10017573m.g, Carubv10010937m.g, Carubv10004303m.g, Carubv10009826m.g, Carubv10016074m.g, Carubv10011314m.g, Carubv10023410m.g, Carubv10028008m.g, Carubv10025080m.g, Carubv10015571m.g, Carubv10010880m.g, Carubv10025507m.g, Carubv10000633m.g, Carubv10025790m.g, Carubv10026960m.g, Carubv10007691m.g, Carubv10007296m.g, Carubv10027139m.g, Carubv10014900m.g, Carubv10026657m.g, Carubv10011870m.g, Carubv10011947m.g, Carubv10011621m.g,
Carubv10007269m.g, Carubv10008619m.g, Carubv10024936m.g, Carubv10017646m.g, Carubv10009251m.g, Carubv10018919m.g, Carubv10004127m.g, Carubv10027320m.g, Carubv10006934m.g, Carubv10020193m.g, Carubv10007822m.g, Carubv10015456m.g, Carubv10001307m.g, Carubv10015756m.g, Carubv10003654m.g, Carubv10010380m.g, Carubv10028330m.g, Carubv10004691m.g, Carubv10010188m.g, Carubv10002136m.g, Carubv10011538m.g, Carubv10015544m.g, Carubv10015321m.g, Carubv10022088m.g, Carubv10007810m.g,
Carubv10004458m.g, Carubv10012676m.g, Carubv10023568m.g, Carubv10022346m.g, Carubv10017228m.g, Carubv10022791m.g, Carubv10020869m.g, Carubv10025408m.g, Carubv10018867m.g, Carubv10028354m.g, Carubv10023901m.g, Carubv10013222m.g, Carubv10024686m.g, Carubv10011995m.g, Carubv10004232m.g, Carubv10022330m.g, Carubv10013405m.g, Carubv10009904m.g, Carubv10016975m.g, Carubv10001640m.g, Carubv10013897m.g, Carubv10027314m.g, Carubv10018580m.g, Carubv10021904m.g, Carubv10026915m.g,
Carubv10002027m.g, Carubv10024856m.g, Carubv10026683m.g, Carubv10004304m.g, Carubv10021768m.g, Carubv10003027m.g, Carubv10003522m.g, Carubv10028121m.g, Carubv10016669m.g, Carubv10023918m.g, Carubv10025778m.g, Carubv10024898m.g, Carubv10022180m.g, Carubv10015429m.g, Carubv10026798m.g, Carubv10028261m.g, Carubv10003499m.g, Carubv10016258m.g, Carubv10002264m.g, Carubv10011874m.g, Carubv10025153m.g, Carubv10001339m.g, Carubv10022336m.g, Carubv10013163m.g, Carubv10005097m.g,
Carubv10026681m.g, Carubv10005639m.g, Carubv10024692m.g, Carubv10007879m.g, Carubv10018921m.g, Carubv10008965m.g, Carubv10024240m.g, Carubv10025773m.g, Carubv10020596m.g, Carubv10017433m.g, Carubv10000884m.g, Carubv10008842m.g, Carubv10003326m.g, Carubv10015450m.g, Carubv10018159m.g, Carubv10018034m.g, Carubv10016476m.g, Carubv10006215m.g, Carubv10001757m.g, Carubv10014920m.g, Carubv10004237m.g, Carubv10012083m.g, Carubv10012494m.g, Carubv10001052m.g, Carubv10004633m.g,
Carubv10003214m.g, Carubv10012922m.g, Carubv10019712m.g, Carubv10019991m.g, Carubv10014820m.g, Carubv10018699m.g, Carubv10001638m.g, Carubv10024243m.g, Carubv10028602m.g, Carubv10008574m.g, Carubv10008021m.g, Carubv10028475m.g, Carubv10024584m.g, Carubv10015703m.g, Carubv10001435m.g, Carubv10011102m.g, Carubv10022654m.g, Carubv10017593m.g, Carubv10014043m.g, Carubv10020674m.g, Carubv10015199m.g, Carubv10023422m.g, Carubv10022381m.g, Carubv10000684m.g, Carubv10022955m.g,
Carubv10004610m.g, Carubv10022168m.g, Carubv10000607m.g, Carubv10003979m.g, Carubv10026036m.g, Carubv10011435m.g, Carubv10009666m.g, Carubv10024707m.g, Carubv10012351m.g, Carubv10019047m.g, Carubv10008695m.g, Carubv10015971m.g, Carubv10006450m.g, Carubv10003155m.g, Carubv10023136m.g, Carubv10014219m.g, Carubv10003376m.g, Carubv10003875m.g, Carubv10011609m.g, Carubv10020553m.g, Carubv10025626m.g, Carubv10002932m.g, Carubv10025482m.g, Carubv10006739m.g, Carubv10010597m.g,
Carubv10016260m.g, Carubv10007520m.g, Carubv10025602m.g, Carubv10016096m.g, Carubv10005049m.g, Carubv10012330m.g, Carubv10026096m.g, Carubv10024577m.g, Carubv10011024m.g, Carubv10027720m.g, Carubv10022420m.g, Carubv10008001m.g, Carubv10024915m.g, Carubv10021841m.g, Carubv10017187m.g, Carubv10013192m.g, Carubv10011923m.g, Carubv10014354m.g, Carubv10026509m.g, Carubv10004006m.g, Carubv10011926m.g, Carubv10001931m.g, Carubv10010013m.g, Carubv10012611m.g, Carubv10006836m.g,
Carubv10016093m.g, Carubv10008507m.g, Carubv10019245m.g, Carubv10003267m.g, Carubv10006629m.g, Carubv10008711m.g, Carubv10017939m.g, Carubv10025477m.g, Carubv10008806m.g, Carubv10014595m.g, Carubv10015052m.g, Carubv10022979m.g, Carubv10011195m.g, Carubv10007365m.g, Carubv10014393m.g, Carubv10018271m.g, Carubv10003912m.g, Carubv10018248m.g, Carubv10026928m.g, Carubv10009104m.g, Carubv10002626m.g, Carubv10022685m.g, Carubv10009231m.g, Carubv10002793m.g, Carubv10022536m.g,
Carubv10019364m.g, Carubv10025099m.g, Carubv10009806m.g, Carubv10021918m.g, Carubv10008840m.g, Carubv10017941m.g, Carubv10007876m.g, Carubv10012654m.g, Carubv10001231m.g, Carubv10008181m.g, Carubv10000039m.g, Carubv10016013m.g, Carubv10012795m.g, Carubv10001530m.g, Carubv10002517m.g, Carubv10006351m.g, Carubv10000628m.g, Carubv10020490m.g, Carubv10022660m.g, Carubv10006060m.g, Carubv10006729m.g, Carubv10023522m.g, Carubv10016327m.g, Carubv10015846m.g, Carubv10001018m.g,
Carubv10007398m.g, Carubv10011672m.g, Carubv10011408m.g, Carubv10022206m.g, Carubv10002441m.g, Carubv10004690m.g, Carubv10022887m.g, Carubv10020891m.g, Carubv10026884m.g, Carubv10012334m.g, Carubv10006009m.g, Carubv10027633m.g, Carubv10004917m.g, Carubv10016228m.g, Carubv10007306m.g, Carubv10000687m.g, Carubv10009340m.g, Carubv10025303m.g, Carubv10025451m.g, Carubv10023978m.g, Carubv10028458m.g, Carubv10020222m.g, Carubv10013894m.g, Carubv10023116m.g, Carubv10018224m.g,
Carubv10023864m.g, Carubv10024396m.g, Carubv10001382m.g, Carubv10004322m.g, Carubv10021437m.g, Carubv10018972m.g, Carubv10019080m.g, Carubv10028071m.g, Carubv10023965m.g, Carubv10005469m.g, Carubv10014308m.g, Carubv10003501m.g, Carubv10009796m.g, Carubv10020964m.g, Carubv10010366m.g, Carubv10021515m.g, Carubv10011002m.g, Carubv10022682m.g, Carubv10012427m.g, Carubv10007766m.g, Carubv10009430m.g, Carubv10000088m.g, Carubv10009472m.g, Carubv10004722m.g, Carubv10020204m.g,
Carubv10017837m.g, Carubv10017991m.g, Carubv10015465m.g, Carubv10018869m.g, Carubv10009568m.g, Carubv10006905m.g, Carubv10025740m.g, Carubv10028289m.g, Carubv10006376m.g, Carubv10007322m.g, Carubv10025599m.g, Carubv10003172m.g, Carubv10020673m.g, Carubv10005386m.g, Carubv10004121m.g, Carubv10014716m.g, Carubv10013599m.g, Carubv10021293m.g, Carubv10022050m.g, Carubv10012884m.g, Carubv10005133m.g, Carubv10010266m.g, Carubv10011901m.g, Carubv10003476m.g, Carubv10010893m.g,
Carubv10027703m.g, Carubv10016832m.g, Carubv10019228m.g, Carubv10019538m.g, Carubv10010908m.g, Carubv10023262m.g, Carubv10018692m.g, Carubv10027440m.g, Carubv10019817m.g, Carubv10012387m.g, Carubv10007700m.g, Carubv10025278m.g, Carubv10027021m.g, Carubv10004871m.g, Carubv10014157m.g, Carubv10023386m.g, Carubv10016134m.g, Carubv10001722m.g, Carubv10024019m.g, Carubv10010811m.g, Carubv10011881m.g, Carubv10000582m.g, Carubv10008794m.g, Carubv10008339m.g, Carubv10015149m.g,
Carubv10004979m.g, Carubv10024440m.g, Carubv10011816m.g, Carubv10021115m.g, Carubv10028077m.g, Carubv10006908m.g, Carubv10017647m.g, Carubv10003683m.g, Carubv10027513m.g, Carubv10004255m.g, Carubv10025225m.g, Carubv10011205m.g, Carubv10000791m.g, Carubv10014684m.g, Carubv10016866m.g, Carubv10022574m.g, Carubv10015693m.g, Carubv10011828m.g, Carubv10019272m.g, Carubv10025880m.g, Carubv10021932m.g, Carubv10006443m.g, Carubv10017471m.g, Carubv10017688m.g, Carubv10013570m.g,
Carubv10014628m.g, Carubv10025210m.g, Carubv10025262m.g, Carubv10015517m.g, Carubv10006332m.g, Carubv10008948m.g, Carubv10015744m.g, Carubv10019115m.g, Carubv10004845m.g, Carubv10016177m.g, Carubv10008688m.g, Carubv10006191m.g, Carubv10005883m.g, Carubv10006600m.g, Carubv10010265m.g, Carubv10027081m.g, Carubv10019398m.g, Carubv10002469m.g, Carubv10024859m.g, Carubv10020948m.g, Carubv10001096m.g, Carubv10024325m.g, Carubv10007505m.g, Carubv10000923m.g, Carubv10002549m.g,
Carubv10022925m.g, Carubv10017947m.g, Carubv10012119m.g, Carubv10018784m.g, Carubv10017659m.g, Carubv10016858m.g, Carubv10002863m.g, Carubv10008265m.g, Carubv10019355m.g, Carubv10001487m.g, Carubv10002905m.g, Carubv10018788m.g, Carubv10023453m.g, Carubv10025092m.g, Carubv10006027m.g, Carubv10004238m.g, Carubv10003213m.g, Carubv10014915m.g, Carubv10003293m.g, Carubv10020570m.g, Carubv10020838m.g, Carubv10016806m.g, Carubv10026270m.g, Carubv10005668m.g, Carubv10010645m.g,
Carubv10025452m.g, Carubv10019513m.g, Carubv10022661m.g, Carubv10011704m.g, Carubv10028063m.g, Carubv10002429m.g, Carubv10014193m.g, Carubv10021603m.g, Carubv10013899m.g, Carubv10006042m.g, Carubv10008663m.g, Carubv10021852m.g, Carubv10015865m.g, Carubv10019357m.g, Carubv10001211m.g, Carubv10018465m.g, Carubv10021427m.g, Carubv10028571m.g, Carubv10000221m.g, Carubv10022556m.g, Carubv10026288m.g, Carubv10021238m.g, Carubv10010589m.g, Carubv10023022m.g, Carubv10025840m.g,
Carubv10020436m.g, Carubv10026030m.g, Carubv10026838m.g, Carubv10006266m.g, Carubv10022126m.g, Carubv10000948m.g, Carubv10016780m.g, Carubv10002207m.g, Carubv10005453m.g, Carubv10017425m.g, Carubv10007543m.g, Carubv10026314m.g, Carubv10008235m.g, Carubv10023426m.g, Carubv10023655m.g, Carubv10018902m.g, Carubv10015256m.g, Carubv10015419m.g, Carubv10012312m.g, Carubv10019000m.g, Carubv10012856m.g, Carubv10010523m.g, Carubv10003251m.g, Carubv10025159m.g, Carubv10009799m.g,
Carubv10018234m.g, Carubv10003763m.g, Carubv10028249m.g, Carubv10025932m.g, Carubv10010220m.g, Carubv10026414m.g, Carubv10001127m.g, Carubv10002735m.g, Carubv10019297m.g, Carubv10009744m.g, Carubv10007200m.g, Carubv10015056m.g, Carubv10027226m.g, Carubv10020606m.g, Carubv10008024m.g, Carubv10007841m.g, Carubv10025161m.g, Carubv10014923m.g, Carubv10021692m.g, Carubv10005300m.g, Carubv10023047m.g, Carubv10020181m.g, Carubv10011975m.g, Carubv10001336m.g, Carubv10026160m.g,
Carubv10011169m.g, Carubv10003039m.g, Carubv10014025m.g, Carubv10010045m.g, Carubv10022294m.g, Carubv10010564m.g, Carubv10020012m.g, Carubv10008388m.g, Carubv10015721m.g, Carubv10005838m.g, Carubv10017542m.g, Carubv10006960m.g, Carubv10024032m.g, Carubv10002913m.g, Carubv10025986m.g, Carubv10019217m.g, Carubv10024681m.g, Carubv10012760m.g, Carubv10021593m.g, Carubv10018852m.g, Carubv10017007m.g, Carubv10025050m.g, Carubv10011566m.g, Carubv10011970m.g, Carubv10008617m.g,
Carubv10015965m.g, Carubv10004870m.g, Carubv10021727m.g, Carubv10009120m.g, Carubv10001795m.g, Carubv10023795m.g, Carubv10022398m.g, Carubv10012246m.g, Carubv10025464m.g, Carubv10000363m.g, Carubv10020402m.g, Carubv10002415m.g, Carubv10025313m.g, Carubv10006712m.g, Carubv10013711m.g, Carubv10025984m.g, Carubv10014658m.g, Carubv10015837m.g, Carubv10000978m.g, Carubv10000854m.g, Carubv10007130m.g, Carubv10028506m.g, Carubv10022970m.g, Carubv10021396m.g, Carubv10025894m.g,
Carubv10021919m.g, Carubv10011053m.g, Carubv10026094m.g, Carubv10014686m.g, Carubv10008078m.g, Carubv10011674m.g, Carubv10026064m.g, Carubv10007880m.g, Carubv10002148m.g, Carubv10001098m.g, Carubv10001014m.g, Carubv10018111m.g, Carubv10015700m.g, Carubv10025494m.g, Carubv10022498m.g, Carubv10000045m.g, Carubv10019578m.g, Carubv10028371m.g, Carubv10028613m.g, Carubv10016072m.g, Carubv10009432m.g, Carubv10005060m.g, Carubv10024059m.g, Carubv10012008m.g, Carubv10025103m.g,
Carubv10017755m.g, Carubv10027943m.g, Carubv10014751m.g, Carubv10016246m.g, Carubv10024709m.g, Carubv10007973m.g, Carubv10014233m.g, Carubv10000335m.g, Carubv10011367m.g, Carubv10018486m.g, Carubv10013156m.g, Carubv10003331m.g, Carubv10004433m.g, Carubv10012007m.g, Carubv10016463m.g, Carubv10011044m.g, Carubv10016097m.g, Carubv10024658m.g, Carubv10012625m.g, Carubv10021236m.g, Carubv10007833m.g, Carubv10011025m.g, Carubv10004034m.g, Carubv10018351m.g, Carubv10015738m.g,
Carubv10009746m.g, Carubv10008924m.g, Carubv10014227m.g, Carubv10013233m.g, Carubv10021264m.g, Carubv10016347m.g, Carubv10026539m.g, Carubv10019476m.g, Carubv10004163m.g, Carubv10024067m.g, Carubv10023683m.g, Carubv10012365m.g, Carubv10001292m.g, Carubv10005895m.g, Carubv10019408m.g, Carubv10024760m.g, Carubv10011666m.g, Carubv10017281m.g, Carubv10002505m.g, Carubv10000778m.g, Carubv10023594m.g, Carubv10004473m.g, Carubv10024016m.g, Carubv10028616m.g, Carubv10008020m.g,
Carubv10024631m.g, Carubv10026100m.g, Carubv10017267m.g, Carubv10004830m.g, Carubv10011206m.g, Carubv10000720m.g, Carubv10027573m.g, Carubv10005236m.g, Carubv10024628m.g, Carubv10006886m.g, Carubv10007341m.g, Carubv10003748m.g, Carubv10025223m.g, Carubv10005325m.g, Carubv10028385m.g, Carubv10009740m.g, Carubv10023588m.g, Carubv10018785m.g, Carubv10009736m.g, Carubv10016818m.g, Carubv10014313m.g, Carubv10011657m.g, Carubv10016453m.g, Carubv10000876m.g, Carubv10001029m.g,
Carubv10024765m.g, Carubv10019205m.g, Carubv10024060m.g, Carubv10009780m.g, Carubv10028203m.g, Carubv10010378m.g, Carubv10025200m.g, Carubv10018002m.g, Carubv10001346m.g, Carubv10009977m.g, Carubv10000209m.g, Carubv10020656m.g, Carubv10009574m.g, Carubv10022156m.g, Carubv10020268m.g, Carubv10011719m.g, Carubv10011640m.g, Carubv10025189m.g, Carubv10016139m.g, Carubv10017474m.g, Carubv10010950m.g, Carubv10021246m.g, Carubv10027070m.g, Carubv10008344m.g, Carubv10006645m.g,
Carubv10005146m.g, Carubv10006658m.g, Carubv10019636m.g, Carubv10028025m.g, Carubv10023796m.g, Carubv10008376m.g, Carubv10022259m.g, Carubv10025139m.g, Carubv10006608m.g, Carubv10000093m.g, Carubv10027161m.g, Carubv10013404m.g, Carubv10012389m.g, Carubv10012687m.g, Carubv10015191m.g, Carubv10003758m.g, Carubv10012728m.g, Carubv10025975m.g, Carubv10024442m.g, Carubv10004368m.g, Carubv10004840m.g, Carubv10011161m.g, Carubv10002918m.g, Carubv10015176m.g, Carubv10000649m.g,
Carubv10002139m.g, Carubv10008618m.g, Carubv10005399m.g, Carubv10002611m.g, Carubv10026818m.g, Carubv10025130m.g, Carubv10003173m.g, Carubv10002012m.g, Carubv10010364m.g, Carubv10026220m.g, Carubv10001090m.g, Carubv10017720m.g, Carubv10015283m.g, Carubv10023999m.g, Carubv10003609m.g, Carubv10024613m.g, Carubv10018473m.g, Carubv10019490m.g, Carubv10006072m.g, Carubv10012598m.g, Carubv10022007m.g, Carubv10003433m.g, Carubv10010595m.g, Carubv10000560m.g, Carubv10028217m.g,
Carubv10026992m.g, Carubv10000613m.g, Carubv10006348m.g
